Organism: Homo sapiens
Modification: phosphorylation
Evidence: text mining, prediction, high-throughput screens or automatic expansion of pathway diagrams; not curated as such by hand; the effect may be indirect

Proteins and sites reported downstream:
VPS26B: Ser302 [REACH; PMID 34376696]; Ser304 [REACH; PMID 34376696]

Upstream protein: NEK1
Protein name: Serine/threonine-protein kinase Nek1